Organism: Micrococcus terreus. Proteins placed by automatic annotation (unreviewed entries).

Member: 3-hydroxyacyl-CoA dehydrogenase (EC 1.1.1.35). Genes: SAMN04487966_104110 (A0A1I7MKI9)
  a (3S)-3-hydroxyacyl-CoA + NAD(+) = a 3-oxoacyl-CoA + NADH + H(+) [RHEA:22432]

Pathway: fatty acid beta-oxidation (lipid metabolism) in Micrococcus terreus.
